# Riboflavin metabolism - Proteiniclasticum sp. QWL-01
KEGG pathway proq00740
Organism: Proteiniclasticum sp. QWL-01 (Prokaryotes > Bacteria > Clostridia > Proteiniclasticum)
The steps and any description are KEGG's general ones. This genome's genes are matched to them by orthology.
Only part of this genome's gene assignments is listed here.
Class: Metabolism > Metabolism of cofactors and vitamins

Reactions:
  2,5-Diamino-6-(5-phospho-D-ribosylamino)pyrimidin-4(3H)-one => 5-Amino-6-(5'-phosphoribosylamino)uracil. 2,5-Diamino-6-(5-phospho-D-ribosylamino)pyrimidin-4(3H)-one + H2O <=> 5-Amino-6-(5'-phosphoribosylamino)uracil + Ammonia (R03459, EC 3.5.4.26). Catalysed by diaminohydroxyphosphoribosylaminopyrimidine deaminase / 5-amino-6-(5-phosphoribosylamino)uracil reductase: ribD (P6M73_14020).
  5-Amino-6-(5'-phosphoribosylamino)uracil => 5-Amino-6-(5'-phospho-D-ribitylamino)uracil. 5-Amino-6-(5'-phospho-D-ribitylamino)uracil + NADP+ <=> 5-Amino-6-(5'-phosphoribosylamino)uracil + NADPH + H+ (R03458, EC 1.1.1.193). Catalysed by diaminohydroxyphosphoribosylaminopyrimidine deaminase / 5-amino-6-(5-phosphoribosylamino)uracil reductase: ribD.
  5-Amino-6-(1-D-ribitylamino)uracil + L-3,4-Dihydroxybutan-2-one 4-phosphate => 6,7-Dimethyl-8-(D-ribityl)lumazine. 5-Amino-6-(1-D-ribitylamino)uracil + L-3,4-Dihydroxybutan-2-one 4-phosphate <=> 6,7-Dimethyl-8-(D-ribityl)lumazine + 2 H2O + Orthophosphate (R04457, EC 2.5.1.78). Catalysed by 6,7-dimethyl-8-ribityllumazine synthase: ribE (P6M73_14005).
  Riboflavin => FMN. ATP + Riboflavin <=> ADP + FMN (R00549, EC 2.7.1.26). Catalysed by riboflavin kinase / FMN adenylyltransferase: P6M73_07595.
  FMN => FAD. ATP + FMN <=> Diphosphate + FAD (R00161, EC 2.7.7.2). Catalysed by riboflavin kinase / FMN adenylyltransferase: P6M73_07595.
  Prenol => Dimethylallyl phosphate. Prenol + ATP <=> Dimethylallyl phosphate + ADP (R12897, EC 2.7.1.-). Catalysed by hydroxyethylthiazole kinase: thiM (P6M73_07605).
